Organism: Macaca mulatta

Receptors in cell-cell communication lists:
1. NOTCH1: listed by ConnectomeDB2025; inferred from the human pair; PMID 11739188, 16219802, 30289388, 32820046
2. NOTCH2: listed by ConnectomeDB2025; inferred from the human pair; PMID 30289388, 32820046
3. NOTCH3: listed by ConnectomeDB2025; inferred from the human pair; PMID 18182388
4. NOTCH4: listed by ConnectomeDB2025; inferred from the human pair; PMID 12814948, 16219802

Ligand: DLL4